Organism: Gardnerella greenwoodii. Proteins placed by automatic annotation (unreviewed entries).

Sub-pathway: XMP from xanthine
Step 1 of 1: xanthine phosphoribosyltransferase (EC 2.4.2.22). Genes: xpt (CJ216_03785, A0A2N6RYU5)
  XMP + diphosphate = xanthine + 5-phospho-alpha-D-ribose 1-diphosphate [RHEA:10800]

Pathway: XMP biosynthesis via salvage pathway (purine metabolism) in Gardnerella greenwoodii.
